Lipoprotein biosynthesis (signal peptide cleavage) in Hornefia butyriciproducens

Class: Protein modification. Proteins placed by automatic annotation (unreviewed entries).

Other members. Genes: lspA (FYJ64_05030, A0A6L5Y4Y0)
